Tetrahydrofolate interconversion in Arthrobacter cheniae

Class: One-carbon metabolism. Proteins placed by automatic annotation (unreviewed entries).

Member: glycine hydroxymethyltransferase (EC 2.1.2.1). Genes: glyA (D6T63_02160, A0A3A5MAJ8), glyA (D6T63_07410, A0A3A5MFN8)
  (6R)-5,10-methylene-5,6,7,8-tetrahydrofolate + glycine + H2O = (6S)-5,6,7,8-tetrahydrofolate + L-serine [RHEA:15481]
Member: methylenetetrahydrofolate reductase (NADH) (EC 1.5.1.54); methylenetetrahydrofolate reductase [NAD(P)H] (EC 1.5.1.20). Genes: D6T63_14940 (A0A3A5M3F1), D6T63_11285 (A0A3A5M6K1), D6T63_18485 (A0A3A5M8W4)
  (6S)-5-methyl-5,6,7,8-tetrahydrofolate + NAD(+) = (6R)-5,10-methylene-5,6,7,8-tetrahydrofolate + NADH + H(+) [RHEA:19821]
Member: formate--tetrahydrofolate ligase (EC 6.3.4.3). Genes: fhs (D6T63_10175, A0A3A5M2G3)
  (6S)-5,6,7,8-tetrahydrofolate + formate + ATP = (6R)-10-formyltetrahydrofolate + ADP + phosphate [RHEA:20221]
Member: methylenetetrahydrofolate dehydrogenase (NADP(+)) (EC 1.5.1.5); methenyltetrahydrofolate cyclohydrolase (EC 3.5.4.9). Genes: folD (D6T63_07405, A0A3A5M509)
  (6R)-5,10-methylene-5,6,7,8-tetrahydrofolate + NADP(+) = (6R)-5,10-methenyltetrahydrofolate + NADPH [RHEA:22812]
  (6R)-5,10-methenyltetrahydrofolate + H2O = (6R)-10-formyltetrahydrofolate + H(+) [RHEA:23700]
Member: methenyltetrahydrofolate cyclohydrolase (EC 3.5.4.9); methylenetetrahydrofolate dehydrogenase (NADP(+)) (EC 1.5.1.5). Genes: folD (D6T63_02185, A0A3A5MI44)
  (6R)-5,10-methenyltetrahydrofolate + H2O = (6R)-10-formyltetrahydrofolate + H(+) [RHEA:23700]
  (6R)-5,10-methylene-5,6,7,8-tetrahydrofolate + NADP(+) = (6R)-5,10-methenyltetrahydrofolate + NADPH [RHEA:22812]
